Novobiocin biosynthesis - Thiospirochaeta perfilievii
KEGG pathway sper00401
Organism: Thiospirochaeta perfilievii (Prokaryotes > Bacteria > Spirochaetota > Thiospirochaeta)
Projected from a reference pathway through KEGG orthologs, so not all of it need apply to this organism.
Class: Metabolism > Biosynthesis of other secondary metabolites

[Reactions]
  L-Tyrosine <=> 3-(4-Hydroxyphenyl)pyruvate. L-Tyrosine + 2-Oxoglutarate <=> 3-(4-Hydroxyphenyl)pyruvate + L-Glutamate (R00734, EC 2.6.1.1, 2.6.1.9). Catalysed by aspartate aminotransferase: EW093_11825; histidinol-phosphate aminotransferase: hisC (EW093_04670).
